Vesicle trafficking > post-Golgi trafficking > coat protein recruiting > ARF-GTPase guanyl-nucleotide exchange
Eragrostis curvula, MapMan bin assignment (PLAZA 5.0)

Identifier: 22.3.2.2
Parent bin: Vesicle trafficking > post-Golgi trafficking > coat protein recruiting
Child terms with annotated genes: Vesicle trafficking > post-Golgi trafficking > coat protein recruiting > ARF-GTPase guanyl-nucleotide exchange > ARF-GEF factor (GBF) (3); Vesicle trafficking > post-Golgi trafficking > coat protein recruiting > ARF-GTPase guanyl-nucleotide exchange > ARF-GEF factor (BIG) (3)

Vesicle trafficking > post-Golgi trafficking > coat protein recruiting > ARF-GTPase guanyl-nucleotide exchange > ARF-GEF factor (GBF) (3):
EJB05_01567, EJB05_05278, EJB05_41290

Vesicle trafficking > post-Golgi trafficking > coat protein recruiting > ARF-GTPase guanyl-nucleotide exchange > ARF-GEF factor (BIG) (3):
EJB05_07349, EJB05_24665, EJB05_41595
